# Solute transport > carrier-mediated transport > CPA superfamily > CPA-1 family

Organism: Asparagus officinalis
Source: MapMan bin assignment (PLAZA 5.0)

Solute transport > carrier-mediated transport > CPA superfamily > CPA-1 family > proton:cation antiporter (NHX) (8):
evm.TU.AsparagusV1_01.3301.V1.1, evm.TU.AsparagusV1_01.3485.V1.1, evm.TU.AsparagusV1_05.111.V1.1, evm.TU.AsparagusV1_05.1132.V1.1, evm.TU.AsparagusV1_05.1267.V1.1, evm.TU.AsparagusV1_05.3040.V1.1, evm.TU.AsparagusV1_07.1497.V1.1, evm.TU.AsparagusV1_09.556.V1.1

Solute transport > carrier-mediated transport > CPA superfamily > CPA-1 family > proton:lithium/sodium cation antiporter (SOS1) (1):
- evm.TU.AsparagusV1_03.1264.V1.1

Identifier: 24.2.8.1
Parent bin: Solute transport > carrier-mediated transport > CPA superfamily
Child terms with annotated genes: Solute transport > carrier-mediated transport > CPA superfamily > CPA-1 family > proton:cation antiporter (NHX) (8); Solute transport > carrier-mediated transport > CPA superfamily > CPA-1 family > proton:lithium/sodium cation antiporter (SOS1) (1)
